One subsystem of AGORA2 Lactobacillus helveticus H10, a genome-scale metabolic model of Lactobacillus helveticus H10, version 2.01: 16 reactions and 19 genes.
Reactions are grouped by the subsystem they have in other AGORA2 strains.

reaction | equation | compartment | EC | gene rule | PMID
S-Adenosyl-L-methionine:zymosterol C-methyltransferase | S-Adenosyl-L-methionine + zymosterol <-> S-Adenosyl-L-homocysteine + Fecosterol + H+ | cytoplasm | - | WP_014563767.1 or LBHH_RS06505 | -
S-Adenosyl-L-methionine:bergaptol O-methyltransferase | S-Adenosyl-L-methionine + Bergaptol <-> S-Adenosyl-L-homocysteine + Bergapten + H+ | cytoplasm | - | WP_023060958.1 | -
S-Adenosyl-L-methionine: Cycloartenol Methyltransferase | S-Adenosyl-L-methionine + Cycloartenol <-> 24-Methylenecycloartanol + S-Adenosyl-L-homocysteine + H+ | cytoplasm | - | WP_014563767.1 or LBHH_RS06505 | -
S-Adenosyl-L-methionine:5,7,4-trihydroxyflavone 4-O-methyltransferase | S-Adenosyl-L-methionine + Apigenin <-> Acacetin + S-Adenosyl-L-homocysteine + H+ | cytoplasm | - | WP_023062047.1 or LBHH_RS04360 | -
hydroxycinnamoyl-CoA:anthocyanidin 3,5-diglucoside 5-O-glucoside-6-O-hydroxycinnamoyltransferase | Caffeoyl-CoA + Pelargonidin 3,5-di-beta-D-glucoside <-> CoA + H+ + Pelargonidin 3-glucoside 5-caffeoylglucoside | cytoplasm | - | LBHH_RS01135 | -
hydroxycinnamoyl-CoA:anthocyanidin 3,5-diglucoside 5-O-glucoside-6-O-hydroxycinnamoyltransferase | Caffeoyl-CoA + Delphinidin 3,5-diglucoside <-> CoA + Delphinidin 3-glucoside 5-caffoyl-glucoside + H+ | cytoplasm | - | LBHH_RS01135 | -
hydroxycinnamoyl-CoA:anthocyanidin 3,5-diglucoside 5-O-glucoside-6-O-hydroxycinnamoyltransferase | 4-coumaroyl-CoA(4-) + Pelargonidin 3,5-di-beta-D-glucoside <-> Pelargonidin 3-O-beta-D-glucoside 5-O-(6-coumaroyl-beta-D-glucoside) + CoA | cytoplasm | - | LBHH_RS01135 | -
hydroxycinnamoyl-CoA:anthocyanidin 3,5-diglucoside 5-O-glucoside-6-O-hydroxycinnamoyltransferase | 4-coumaroyl-CoA(4-) + Delphinidin 3,5-diglucoside <-> Delphinidin 3-O-beta-D-glucoside 5-O-(6-coumaroyl-beta-D-glucoside) + CoA | cytoplasm | - | LBHH_RS01135 | -
hydroxycinnamoyl-CoA:anthocyanidin 3,5-diglucoside 5-O-glucoside-6-O-hydroxycinnamoyltransferase | Caffeoyl-CoA + Cyanin <-> Cyanidin 3-glucoside 5-caffeoylglucoside + CoA + H+ | cytoplasm | - | LBHH_RS01135 | -
hydroxycinnamoyl-CoA:anthocyanidin 3,5-diglucoside 5-O-glucoside-6-O-hydroxycinnamoyltransferase | 4-coumaroyl-CoA(4-) + Cyanin <-> Cyanidin 3-O-beta-D-glucoside 5-O-(6-coumaroyl-beta-D-glucoside) + CoA | cytoplasm | - | LBHH_RS01135 | -
4-Methylumbelliferyl-acetate acylhydrolase | 4-Methylumbelliferyl acetate + H2O <-> Acetate + H+ + Hymecromone | cytoplasm | - | WP_014562881.1 | -
(R)-mandelate:NAD+ 2-oxidoreductase | NAD+ + (R)-Mandelate <-> Benzoylformate + H+ + NADH | cytoplasm | - | WP_014563791.1 or LBHH_RS06665 | -
(R)-(+)-Citronellal:NAD+ Oxidoreductase | H2O + NAD+ + (R)-(+)-Citronellal <-> Citronellate + 2 H+ + NADH | cytoplasm | - | WP_014563791.1 or LBHH_RS06665 | -
(S)-(-)-Citronellal:NAD+ Oxidoreductase | H2O + NAD+ + (S)-3,7-Dimethyloct-6-enal <-> Citronellate + 2 H+ + NADH | cytoplasm | - | WP_014563791.1 or LBHH_RS06665 | -
violaxanthin-neoxanthin isomerase (epoxide-opening) | Violaxanthin <-> Neoxanthin | cytoplasm | - | LBHH_RS09645 or LBHH_RS00985 or LBHH_RS09875 or LBHH_RS01690 or WP_014564079.1 or WP_023191791.1 or WP_014563023.1 or WP_012211710.1 or WP_041809744.1_B or WP_041809744.1_A | -
violaxanthin-neoxanthin isomerase (epoxide-opening) | 9-cis-Neoxanthin <-> 9-cis-Violaxanthin | cytoplasm | - | WP_041809744.1_A or WP_014563023.1 or WP_012211710.1 or WP_041809744.1_B or WP_014564079.1 or WP_023191791.1 or LBHH_RS09645 or LBHH_RS00985 or LBHH_RS09875 or LBHH_RS01690 | -

Subsystem: Flavonoid, isoflavonoid, and polyphenol metabolism